Organism: Bacillus selenitireducens MLS10, genome GCF_000093085.1 (Bacilli); 1 of 1 orthologous groups of one pathway present.

- Eda, 2-keto-3-deoxy-6-phosphogluconate aldolase (COG0800; EC 4.1.2.14): BSEL_RS02420 (WP_013171424.1, 210 aa)

Pathway or system: Entner-Doudoroff pathway.
